Organism: Cucumis sativus
Source: MapMan bin assignment (MapMan store resource 536)

Genes assigned to this bin (1):
- yp_247657.1

MapMan bin: Protein biosynthesis > organelle machinery > plastidial ribosome biogenesis > small ribosomal subunit proteome > component uS15c
Identifier: 17.6.2.3.15
Parent bin: Protein biosynthesis > organelle machinery > plastidial ribosome biogenesis > small ribosomal subunit proteome
